Cysteine Metabolism in Streptobacillus moniliformis DSM 12112
Subsystem of EMBL GEMs Streptobacillus moniliformis DSM 12112, a genome-scale metabolic model of Streptobacillus moniliformis DSM 12112. It holds 3 reactions and 4 genes.
The model file names no subsystems; reactions are grouped by the subsystem or pathway that their identifiers have in BiGG, VMH, KEGG or MetaCyc, so a group may be only a fragment of its pathway.

1. Alanyl aminopeptidase (cys-gly), EC 3.4.13.18
   Cys-Gly + H2O → L-Cysteine + Glycine  (cytosol)
   Genes: SMON_RS02640 or SMON_RS07605 or WP_052292060.1

2. Cysteine desulfurase
   L-Cysteine → L-Alanine + Sulfur  (cytosol)
   Genes: WP_052292060.1

3. Sulfate adenyltransferase, EC 2.7.7.4
   ATP + GTP + H2O + Sulfate → Adenosine 5'-phosphosulfate + GDP + Phosphate + Diphosphate  (cytosol)
   Genes: tuf